Kin
Organism: Mus musculus (translated from human by orthology)
Evidence: text mining, prediction, high-throughput screens or automatic expansion of pathway diagrams; not curated as such by hand
Identifier: Q8K339
Protein name: DNA/RNA-binding protein KIN17

Text-mined or predicted regulation:
- Transcription factors without a cited paper, each regulates transcription of Kin: Ctcf, E2f4, Ets1, Foxa1, Hnf4a, Mitf, Spi1, Tfap2c [PAZAR, DoRothEA confidence D]; Tp53 [RegNetwork, TRED, DoRothEA confidence D]